Lipoprotein biosynthesis (diacylglyceryl transfer) in Burkholderia dolosa

Class: Protein modification. Proteins placed by automatic annotation (unreviewed entries).

Member: phosphatidylglycerol--prolipoprotein diacylglyceryl transferase (EC 2.5.1.145). Genes: lgt (I6K02_02805, A0A892IAC5)
  L-cysteinyl-[prolipoprotein] + a 1,2-diacyl-sn-glycero-3-phospho-(1'-sn-glycerol) = an S-1,2-diacyl-sn-glyceryl-L-cysteinyl-[prolipoprotein] + sn-glycerol 1-phosphate + H(+) [RHEA:56712]
